# D-Amino acid metabolism - Helicobacter winghamensis
KEGG pathway hwi00470
Organism: Helicobacter winghamensis (Prokaryotes > Bacteria > Campylobacterota > Helicobacter)
Projected from a reference pathway through KEGG orthologs, so not all of it need apply to this organism.
Class: Metabolism > Metabolism of other amino acids

## Reactions
L-Alanine <=> D-Alanine (R00401, EC 5.1.1.1). Catalysed by alanine racemase: A0Z60_07900.
D-Alanine => D-Alanyl-D-alanine. ATP + 2 D-Alanine <=> ADP + Orthophosphate + D-Alanyl-D-alanine (R01150, EC 6.3.2.4). Catalysed by D-alanine-D-alanine ligase: A0Z60_07905.
D-Glutamine => D-Glutamate. D-Glutamine + H2O <=> D-Glutamate + Ammonia (R01579, EC 3.5.1.2). Catalysed by phosphoribosylformylglycinamidine synthase subunit PurQ / glutaminase: purQ (A0Z60_05435).
D-Glutamate => UDP-N-acetylmuramoyl-L-alanyl-D-glutamate. ATP + UDP-N-acetylmuramoyl-L-alanine + D-Glutamate <=> ADP + Orthophosphate + UDP-N-acetylmuramoyl-L-alanyl-D-glutamate (R02783, EC 6.3.2.9). Catalysed by UDP-N-acetylmuramoylalanine--D-glutamate ligase: A0Z60_01630.
L-Glutamate <=> D-Glutamate (R00260, EC 5.1.1.3). Catalysed by glutamate racemase: A0Z60_02835.
LL-2,6-Diaminoheptanedioate <=> meso-2,6-Diaminoheptanedioate (R02735, EC 5.1.1.7). Catalysed by diaminopimelate epimerase: A0Z60_08430.
meso-2,6-Diaminoheptanedioate => L-Lysine. meso-2,6-Diaminoheptanedioate <=> L-Lysine + CO2 (R00451, EC 4.1.1.20). Catalysed by diaminopimelate decarboxylase: lysA (A0Z60_04195).

## Compounds on the reference map, across all species
Pyruvate; L-Glutamate; 2-Oxoglutarate; Oxaloacetate; Glycine; L-Alanine; L-Lysine; L-Aspartate; L-Arginine; L-Glutamine; L-Serine; L-Methionine; L-Ornithine; L-Phenylalanine; Acetaldehyde; L-Cysteine; D-Alanine; Putrescine; L-Histidine; L-Proline; Phenylpyruvate; L-Threonine; D-Glutamate; D-Aspartate; 5-Aminopentanoate; 2,5-Dioxopentanoate; D-Ornithine; N-Acetyl-L-glutamate; LL-2,6-Diaminoheptanedioate; meso-2,6-Diaminoheptanedioate; UDP-N-acetylmuramoyl-L-alanyl-D-glutamate; D-Lysine; D-Serine; D-Proline; D-Arginine; D-Cysteine; D-Glutamine; D-Threonine; D-Methionine; D-Alanyl-D-alanine; 5-Amino-2-oxopentanoic acid; Hydroxyproline; 4-Methylthio-2-oxobutanoic acid; Bacitracin; Cadaverine; D-Lombricine; 5-Oxo-D-proline; D-Phenylalanine; N-Phospho-D-lombricine; 6-Amino-2-oxohexanoate; 2-Amino-4-oxopentanoic acid; cis-4-Hydroxy-D-proline; 1-Pyrroline-2-carboxylate; 5-Guanidino-2-oxopentanoate; 5-D-Glutamyl-D-glutamyl-peptide; (2R,4S)-2,4-Diaminopentanoate; O-D-Alanyl-poly(ribitol phosphate); 1-Pyrroline-4-hydroxy-2-carboxylate; D-Alanyl-alanyl-poly(glycerolphosphate); (2R,5S)-2,5-Diaminohexanoate; N-Acetyl-D-phenylalanine; 2-Amino-5-oxohexanoate; Linatine; 2-Oxo-4-hydroxy-5-aminovalerate; Pyrrole-2-carboxylate; D-Histidine; Staphylopine; (2S)-2-Amino-4-{[(1R)-1-carboxy-2-(1H-imidazol-4-yl)ethyl]amino}butanoate; N-Acetyl-D-glutamate

## Related pathways
Glycolysis / Gluconeogenesis; Citrate cycle (TCA cycle); Alanine, aspartate and glutamate metabolism; Glycine, serine and threonine metabolism; Cysteine and methionine metabolism; Lysine biosynthesis; Arginine and proline metabolism; Histidine metabolism; Phenylalanine metabolism; Peptidoglycan biosynthesis; Pyruvate metabolism
